One subsystem of AGORA2 Propionibacterium propionicum F0230a, a genome-scale metabolic model of Propionibacterium propionicum F0230a, version 2.01: 16 reactions and 13 genes.
Reactions are grouped by the subsystem they have in other AGORA2 strains.

1. 1,4-beta-D-Glucan glucohydrolase, EC 3.2.1.21
   cellobiose + H2O -> 2 D-glucose  (cytoplasm)
   Genes: g.27741.CDS.1065

2. beta-glucosidase (methyl-alpha-D-glucoside), EC 3.2.1.21
   H2O + alpha-Methyl-D-glucoside <-> D-glucose + methanol  (cytoplasm)
   Genes: g.27741.CDS.1065

3. beta-glucosidase, EC 3.2.1.21
   H2O + beta-Methylglucoside <-> D-glucose + methanol  (cytoplasm)
   Genes: g.27741.CDS.1065

4. Maltose phosphorylase, EC 2.4.1.8
   Maltose + phosphate <-> beta D-Glucose 1-phosphate + D-glucose  (cytoplasm)
   Genes: g.27741.CDS.1013 and g.27741.CDS.1013

5. alpha,alpha-Trehalose:orthophosphate beta-D-glucosyltransferase, EC 2.4.1.64
   phosphate + Trehalose <-> beta D-Glucose 1-phosphate + D-glucose  (cytoplasm)
   Genes: g.27741.CDS.1013 and g.27741.CDS.1013

6. beta-fructofuranosidase, EC 3.2.1.26
   H2O + Sucrose 6-phosphate -> D-Fructose + D-Glucose 6-phosphate  (cytoplasm)
   Genes: g.27741.CDS.2574 or g.27741.CDS.2073 or g.27741.CDS.2017

7. glycogen phosphorylase
   Glycogen + phosphate -> D-Glucose 1-phosphate  (cytoplasm)
   Genes: g.27741.CDS.1359

8. 3 phospho D glyceroyl phosphate alpha D glucose 1 phosphate 6 phosphotransferase
   3-Phospho-D-glyceroyl phosphate + D-Glucose 1-phosphate <-> 3-Phospho-D-glycerate + Alpha-D-Glucose 1,6-bisphosphate  (cytoplasm)
   Genes: g.27741.CDS.517

9. Glucose-1-phosphate cytidylyltransferase (EC 2.7.7.33)
   CTP + D-Glucose 1-phosphate + H+ <-> CDPglucose + Diphosphate  (cytoplasm)
   Genes: g.27741.CDS.2238

10. maltose-6-phosphate hydrolase, EC 3.2.1.122
   H2O + Maltose 6-phosphate -> D-Glucose 6-phosphate + D-glucose  (cytoplasm)

11. maltose trehalose isomerase, EC 5.4.99.16
   Trehalose <-> Maltose  (cytoplasm)
   Genes: g.27741.CDS.1117 or g.27741.CDS.436 or g.27741.CDS.295

12. Amylomaltase (maltotriose), EC 2.4.1.25
   Maltose + maltotriose -> D-glucose + Maltotetraose  (cytoplasm)
   Genes: g.27741.CDS.1290

13. Amylomaltase (maltotetraose), EC 2.4.1.25
   Maltose + Maltotetraose -> D-glucose + maltopentaose  (cytoplasm)
   Genes: g.27741.CDS.1290

14. Amylomaltase (maltopentaose), EC 2.4.1.25
   Maltose + maltopentaose -> D-glucose + Maltohexaose  (cytoplasm)
   Genes: g.27741.CDS.1290

15. Amylomaltase (maltohexaose), EC 2.4.1.25
   Maltose + Maltohexaose -> D-glucose + maltoheptaose  (cytoplasm)
   Genes: g.27741.CDS.1290

16. Alpha-Glucosidase, EC 3.2.1.20
   H2O + Maltose -> 2 D-glucose  (cytoplasm)
   Genes: g.27741.CDS.1960

Genes: g.27741.CDS.1290, g.27741.CDS.1065, g.27741.CDS.2574, g.27741.CDS.2073, g.27741.CDS.2017, g.27741.CDS.517, g.27741.CDS.2238, g.27741.CDS.1359, g.27741.CDS.1960, g.27741.CDS.1013, g.27741.CDS.1117, g.27741.CDS.436, g.27741.CDS.295

Subsystem: Starch and sucrose metabolism